Organism: Callithrix jacchus

Ligands in cell-cell communication lists:
1. CORT: listed by ConnectomeDB2025; inferred from the human pair; PMID 9125122, 9650799
2. SST: listed by ConnectomeDB2025; inferred from the human pair; PMID 7908405, 7988476, 9652348

Receptor: SSTR5